Organism: Lonicera japonica
Source: MapMan bin assignment (PLAZA 5.0)

Regulatory protein (1):
Lj4C822G11

MapMan bin: Lipid metabolism > phytosterol biosynthesis > phytosterol homeostasis
Identifier: 5.5.5
Parent bin: Lipid metabolism > phytosterol biosynthesis
Child terms with annotated genes: Lipid metabolism > phytosterol biosynthesis > phytosterol homeostasis > regulatory protein (HISE1) (1)
